Glycine and Serine Metabolism in Mycetocola reblochoni REB411
Subsystem of EMBL GEMs Mycetocola reblochoni REB411, a genome-scale metabolic model of Mycetocola reblochoni REB411. It holds 9 reactions and 10 genes.
The model file names no subsystems; reactions are grouped by the subsystem or pathway that their identifiers have in BiGG, VMH, KEGG or MetaCyc, so a group may be only a fragment of its pathway.

reaction | equation | compartment | EC | gene rule | PMID
D-serine dehydrogenase | NADP+ + D-Serine <-> 2-Aminomalonate semialdehyde + H+ + NADPH | cytosol | - | WP_087136312.1 or WP_087137413.1 | -
L-serine dehydrogenase | NADP+ + L-Serine <-> 2-Aminomalonate semialdehyde + H+ + NADPH | cytosol | 1.1.1.276 | WP_087136312.1 or WP_087137413.1 | -
Glycerate kinase | ATP + (R)-Glycerate -> D-Glycerate 2-phosphate + ADP + H+ | cytosol | 2.7.1.31 | WP_087136397.1 | -
Phosphoglycerate dehydrogenase | 3-Phospho-D-glycerate + NAD+ -> 3-Phosphohydroxypyruvate + H+ + NADH | cytosol | 1.1.1.95 | WP_087136291.1 or WP_087136846.1 | -
Phosphoserine transaminase | 3-Phosphohydroxypyruvate + L-Glutamate -> 2-Oxoglutarate + O-Phospho-L-serine | cytosol | 2.6.1.52 | WP_087136212.1 | -
Phosphoserine phosphatase (L-serine) | H2O + O-Phospho-L-serine -> Phosphate + L-Serine | cytosol | 3.1.3.3 | WP_087136688.1 | -
Glycine hydroxymethyltransferase, reversible | L-Serine + 5,6,7,8-Tetrahydrofolate <-> Glycine + H2O + 5,10-Methylenetetrahydrofolate | cytosol | 2.1.2.1 | WP_087137071.1 | -
L-serine deaminase | L-Serine -> Ammonium + Pyruvate | cytosol | 4.3.1.19 | WP_087135786.1 | -
L-threonine dehydrogenase | NAD+ + L-Threonine -> L-2-Amino-3-oxobutanoate + H+ + NADH | cytosol | 1.1.1.103 | WP_087138065.1 | -